L-serine biosynthesis in Cryomyces minteri

Class: Amino-acid biosynthesis. Proteins placed by automatic annotation (unreviewed entries).

Sub-pathway: L-serine from 3-phospho-D-glycerate
Step 1 of 3: phosphoglycerate dehydrogenase (EC 1.1.1.95). Genes: B0A49_00376 (A0A4U0XVU2)
  (2R)-3-phosphoglycerate + NAD(+) = 3-phosphooxypyruvate + NADH + H(+) [RHEA:12641]
Step 1 of 3: phosphoglycerate dehydrogenase (EC 1.1.1.95); 2-oxoglutarate reductase (EC 1.1.1.399). Genes: B0A49_07671 (A0A4U0WDI8)
  (2R)-3-phosphoglycerate + NAD(+) = 3-phosphooxypyruvate + NADH + H(+) [RHEA:12641]
  (R)-2-hydroxyglutarate + NAD(+) = 2-oxoglutarate + NADH + H(+) [RHEA:49612]
Step 2 of 3: phosphoserine transaminase (EC 2.6.1.52). Genes: B0A49_12253 (A0A4U0WIX2), B0A49_10689 (A0A4U0WN09)
  O-phospho-L-serine + 2-oxoglutarate = 3-phosphooxypyruvate + L-glutamate [RHEA:14329]
  4-(phosphooxy)-L-threonine + 2-oxoglutarate = (R)-3-hydroxy-2-oxo-4-phosphooxybutanoate + L-glutamate [RHEA:16573]

Not placed at a step:
Other members. Genes: B0A49_01431 (A0A4U0XRH5)
